XMP biosynthesis via de novo pathway in Arthrobacter ulcerisalmonis

Class: Purine metabolism. Proteins placed by automatic annotation (unreviewed entries).

Sub-pathway: XMP from IMP
Step 1 of 1: IMP dehydrogenase (EC 1.1.1.205). Genes: guaB (PSET11_01806, A0A3P5X9B4)
  IMP + NAD(+) + H2O = XMP + NADH + H(+) [RHEA:11708]
